Organism: Weeksella virosa DSM 16922. Proteins placed by automatic annotation (unreviewed entries).

Sub-pathway: L-leucine from 3-methyl-2-oxobutanoate
Step 4 of 4: branched-chain-amino-acid transaminase (EC 2.6.1.42). Genes: ilvE (Weevi_0070, F0P2Q6)
  L-leucine + 2-oxoglutarate = 4-methyl-2-oxopentanoate + L-glutamate [RHEA:18321]
  L-valine + 2-oxoglutarate = 3-methyl-2-oxobutanoate + L-glutamate [RHEA:24813]
  L-isoleucine + 2-oxoglutarate = (S)-3-methyl-2-oxopentanoate + L-glutamate [RHEA:24801]
Step 4 of 4: branched-chain-amino-acid transaminase (EC 2.6.1.42). Genes: Weevi_1505 (F0NYS4)
  L-isoleucine + 2-oxoglutarate = (S)-3-methyl-2-oxopentanoate + L-glutamate [RHEA:24801]
  L-leucine + 2-oxoglutarate = 4-methyl-2-oxopentanoate + L-glutamate [RHEA:18321]
  L-valine + 2-oxoglutarate = 3-methyl-2-oxobutanoate + L-glutamate [RHEA:24813]

Pathway: L-leucine biosynthesis (amino-acid biosynthesis) in Weeksella virosa DSM 16922.
